A KEGG organism pathway
Organism: Bacillus licheniformis ATCC 14580 (Prokaryotes > Bacteria > Bacilli > Bacillus)
The steps and any description are KEGG's general ones. This genome's genes are matched to them by orthology.

## Genes
mfd (BL00515): transcription-repair coupling factor [K03723; EC 5.6.2.4]
uvrA (BL03395): excinuclease ABC (subunit A) [K03701]
uvrB (BL03394): excinuclease ABC (subunit B) [K03702]
uvrC (BL00325): excinuclease ABC (subunit C) [K03703]
pcrA (BL00588): ATP-dependent DNA helicase [K03657; EC 5.6.2.4]
yvgS (BL00699): putative DNA helicase [K03657; EC 5.6.2.4]
yjcD (BL02667): putative ATP-dependent DNA helicase YjcD [K03657; EC 5.6.2.4]
polA (BL00394): DNA polymerase I [K02335; EC 2.7.7.7]
ligA (BL00589): DNA ligase [K01972; EC 6.5.1.2]

Name of this pathway: Nucleotide excision repair - Bacillus licheniformis ATCC 14580
KEGG pathway bli03420
Class: Genetic Information Processing > Replication and repair

Nucleotide excision repair (NER) is a mechanism to recognize and repair bulky DNA damage caused by compounds, environmental carcinogens, and exposure to UV-light. In humans hereditary defects in the NER pathway are linked to at least three diseases: xeroderma pigmentosum (XP), Cockayne syndrome (CS), and trichothiodystrophy (TTD). The repair of damaged DNA involves at least 30 polypeptides within two different sub-pathways of NER known as transcription-coupled repair (TCR-NER) and global genome repair (GGR-NER). TCR refers to the expedited repair of lesions located in the actively transcribed strand of genes by RNA polymerase II (RNAP II). In GGR-NER the first step of damage recognition involves XPC-hHR23B complex together with XPE complex (in prokaryotes, uvrAB complex). The following steps of GGR-NER and TCR-NER are similar.
